Organism: Stenotrophomonas daejeonensis. Proteins placed by automatic annotation (unreviewed entries).

Sub-pathway: ppGpp from GDP
Step 1 of 1: guanosine-3',5'-bis(diphosphate) 3'-diphosphatase (EC 3.1.7.2). Genes: ABB34_04955 (A0A0R0E7M0)
  guanosine 3',5'-bis(diphosphate) + H2O = GDP + diphosphate + H(+) [RHEA:14253]

Pathway: ppGpp biosynthesis (purine metabolism) in Stenotrophomonas daejeonensis.
